Organism: Triticum aestivum
Source: MapMan bin assignment (PLAZA 5.0)

Genes assigned to this bin (6):
- LOC123102569 (eukaryotic translation initiation factor 5B)
- LOC123105593 (INO80 complex subunit B)
- LOC123110757 (eukaryotic translation initiation factor 5B)
- LOC123113903 (uncharacterized LOC123113903)
- LOC123119758 (eukaryotic translation initiation factor 5B)
- LOC123123411 (INO80 complex subunit B)

MapMan bin: Chromatin organisation > nucleosome remodeling > INO80 chromatin remodeling complex > component IES2
Identifier: 12.4.3.5
Parent bin: Chromatin organisation > nucleosome remodeling > INO80 chromatin remodeling complex
